L-histidine biosynthesis in Rubritalea profundi

Class: Amino-acid biosynthesis. Proteins placed by automatic annotation (unreviewed entries).

Sub-pathway: L-histidine from 5-phospho-alpha-D-ribose 1-diphosphate
Step 1 of 9: ATP phosphoribosyltransferase (EC 2.4.2.17). Genes: hisG (BSZ32_14635, A0A2S7U5T4)
  1-(5-phospho-beta-D-ribosyl)-ATP + diphosphate = 5-phospho-alpha-D-ribose 1-diphosphate + ATP [RHEA:18473]
Step 3 of 9: phosphoribosyl-AMP cyclohydrolase (EC 3.5.4.19); phosphoribosyl-ATP diphosphatase (EC 3.6.1.31). Genes: BSZ32_04475 (A0A2S7TYK5), hisI (BSZ32_10685, A0A2S7U2Y1)
  1-(5-phospho-beta-D-ribosyl)-5'-AMP + H2O = 1-(5-phospho-beta-D-ribosyl)-5-[(5-phospho-beta-D-ribosylamino)methylideneamino]imidazole-4-carboxamide [RHEA:20049]
  1-(5-phospho-beta-D-ribosyl)-ATP + H2O = 1-(5-phospho-beta-D-ribosyl)-5'-AMP + diphosphate + H(+) [RHEA:22828]
Step 5 of 9: imidazole glycerol-phosphate synthase (EC 4.3.2.10). Genes: hisF (BSZ32_14860, A0A2S7U5G9)
  5-[(5-phospho-1-deoxy-D-ribulos-1-ylimino)methylamino]-1-(5-phospho-beta-D-ribosyl)imidazole-4-carboxamide + L-glutamine = D-erythro-1-(imidazol-4-yl)glycerol 3-phosphate + 5-amino-1-(5-phospho-beta-D-ribosyl)imidazole-4-carboxamide + L-glutamate + H(+) [RHEA:24793]
Step 5 of 9: imidazole glycerol-phosphate synthase (EC 4.3.2.10); glutaminase (EC 3.5.1.2). Genes: hisH (BSZ32_05480, A0A2S7TZ24)
  5-[(5-phospho-1-deoxy-D-ribulos-1-ylimino)methylamino]-1-(5-phospho-beta-D-ribosyl)imidazole-4-carboxamide + L-glutamine = D-erythro-1-(imidazol-4-yl)glycerol 3-phosphate + 5-amino-1-(5-phospho-beta-D-ribosyl)imidazole-4-carboxamide + L-glutamate + H(+) [RHEA:24793]
  L-glutamine + H2O = L-glutamate + NH4(+) [RHEA:15889]
Step 6 of 9: imidazoleglycerol-phosphate dehydratase (EC 4.2.1.19). Genes: hisB (BSZ32_05475, A0A2S7U0T6)
  D-erythro-1-(imidazol-4-yl)glycerol 3-phosphate = 3-(imidazol-4-yl)-2-oxopropyl phosphate + H2O [RHEA:11040]
Step 7 of 9: histidinol-phosphate transaminase (EC 2.6.1.9). Genes: hisC (BSZ32_00305, A0A2S7TWH3)
  L-histidinol phosphate + 2-oxoglutarate = 3-(imidazol-4-yl)-2-oxopropyl phosphate + L-glutamate [RHEA:23744]
Step 8 of 9: histidinol-phosphatase (EC 3.1.3.15). Genes: BSZ32_16480 (A0A2S7U5S4)
  L-histidinol phosphate + H2O = L-histidinol + phosphate [RHEA:14465]
